# Vesicle trafficking > retrograde trafficking > vesicle tethering > COG tethering complex > component COG4

Organism: Marchantia polymorpha
Source: MapMan bin assignment (MapMan store resource 538)

Genes assigned to this bin (1):
- mapoly0151s0016

Identifier: 22.2.3.1.4
Parent bin: Vesicle trafficking > retrograde trafficking > vesicle tethering > COG tethering complex
